UDP-α-D-galacturonate biosynthesis I (from UDP-D-glucuronate)

Organism: Cajanus Cajan
Source: PigeonpeaCyc enzyme list, placed on PMN pathways by enzyme name (computationally predicted pathway/genome database)

Identifier: PWY-4861
Synonyms: UDP-galacturonic acid biosynthesis; UDP-GalA biosynthesis; UDP-D-galacturonate biosynthesis I (from UDP-D-glucuronate)
Pathway class: UDP-sugar Biosynthesis
Part of: UDP-sugars interconversion
Evidence in the reference record: computational

Summary (from the reference record of this pathway):
General Information: Galacturonate (GalA) is a major sugar residue of plant polysaccharides and a minor component of some plant arabinogalactan proteins [PMID 8727785]. GalA is also found in various cell-surface polysaccharides of different Gram-negative and Gram-positive bacteria (for review, see [PMID 15563616]). The incorporation of GalA into those polysaccharides is performed by transfer of the GalA residue from its activated nucleotide-sugar form: UDP-α-D-galacturonate (UDP-GalA). This nucleotide sugar is formed through the conversion of UDP-α-D-glucuronate (UDP-GlcA) to UDP-GalA by a nucleotide-sugar 4-epimerase. For some plants, the UDP-α-D-glucuronate biosynthesis (from myo-inositol) leading to the formation of UDP-GlcA from myo-inositol was shown to be a major source of UDP-GalA. However, myo-inositol is not always a quantitatively important source of carbon for cell wall uronide and pentose units.

Steps:
1. UDP-α-D-glucuronate => UDP-α-D-galacturonate (EC 5.1.3.6; UDP-GLUCURONATE-4-EPIMERASE-RXN)
   enzyme: UDP-glucuronate 4-epimerase, encoded by CAJAN_20543.1, CAJAN_25995.1, CAJAN_48047.1, CAJAN_01046.1, CAJAN_01060.1, CAJAN_02629.1, CAJAN_03196.1, CAJAN_21769.1

Genes (8): CAJAN_20543.1, CAJAN_25995.1, CAJAN_48047.1, CAJAN_01046.1, CAJAN_01060.1, CAJAN_02629.1, CAJAN_03196.1, CAJAN_21769.1
